# Arabinogalactan biosynthesis - Mycobacterium - Nocardioides lacus
KEGG pathway nlb00572
Organism: Nocardioides lacus (Prokaryotes > Bacteria > Actinomycetota > Nocardioides)
The steps and any description are KEGG's general ones. This genome's genes are matched to them by orthology.
Only part of this genome's gene assignments is listed here.
Class: Metabolism > Glycan biosynthesis and metabolism

[Reactions]
Glycolipid 4 => Glycolipid 5. UDP-alpha-D-galactofuranose + Glycolipid 4 <=> UDP + Glycolipid 5 (R12080, EC 2.4.1.288). Catalysed by galactofuranosylgalactofuranosylrhamnosyl-N-acetylglucosaminyl-diphospho-decaprenol beta-1,5/1,6-galactofuranosyltransferase: P5P86_16335.
